Organism: Punica granatum
Source: MapMan bin assignment (PLAZA 5.0)

Genes assigned to this bin (2):
- PGR042G3030
- PGR122G0003

MapMan bin: Protein biosynthesis > translation initiation > eIF2A-eIF5B initiator tRNA carrier complex > Met-tRNA positioning component eIF5B
Identifier: 17.4.3.2
Parent bin: Protein biosynthesis > translation initiation > eIF2A-eIF5B initiator tRNA carrier complex
